Pathway: Ether lipid metabolism - Tyto alba (Barn owl)
KEGG pathway tala00565
Organism: Tyto alba (Barn owl) (Eukaryotes > Animals > Birds > Strigiformes)
Derived from the reference map by orthology, which does not show that the pathway is active here.
Class: Metabolism > Lipid metabolism

Sulfoglycolipids biosynthesis, ceramide/1-alkyl-2-acylglycerol => sulfatide/seminolipid (module M00067, complete in this genome):
(1) N-Acylsphingosine => Galactosylceramide. UDP-alpha-D-galactose + N-Acylsphingosine <=> UDP + Galactosylceramide (R01500, EC 2.4.1.47). Catalysed by ceramide galactosyltransferase: 104362911, UGT8 (104366712).
(2) Galactosylceramide => Sulfatide. 3'-Phosphoadenylyl sulfate + Galactosylceramide <=> Adenosine 3',5'-bisphosphate + Sulfatide (R04017, EC 2.8.2.11). Catalysed by galactosylceramide sulfotransferase: GAL3ST1 (104356225).
(3) New starting compound: 1-Alkyl-2-acylglycerol => Galactosyl-1-alkyl-2-acylglycerol. 1-Alkyl-2-acylglycerol + UDP-alpha-D-galactose <=> Galactosyl-1-alkyl-2-acylglycerol + UDP (R10804, EC 2.4.1.47). Catalysed by ceramide galactosyltransferase: 104362911, UGT8.
(4) Galactosyl-1-alkyl-2-acylglycerol => Seminolipid. 3'-Phosphoadenylyl sulfate + Galactosyl-1-alkyl-2-acylglycerol <=> Adenosine 3',5'-bisphosphate + Seminolipid (R10805, EC 2.8.2.11). Catalysed by galactosylceramide sulfotransferase: GAL3ST1.

Further reactions:
1-(1-Alkenyl)-sn-glycero-3-phosphocholine => sn-Glycero-3-phosphocholine. 1-(1-Alkenyl)-sn-glycero-3-phosphocholine + H2O <=> Aldehyde + sn-Glycero-3-phosphocholine (R02745, EC 3.3.2.2). Catalysed by alkenylglycerophosphocholine hydrolase: TMEM86A (104365267).
sn-Glycero-3-phosphoethanolamine => 1-(1-Alkenyl)-sn-glycero-3-phosphoethanolamine. 1-(1-Alkenyl)-sn-glycero-3-phosphoethanolamine + H2O <=> Aldehyde + sn-Glycero-3-phosphoethanolamine (R03415, EC 3.3.2.2). Catalysed by alkenylglycerophosphocholine hydrolase: TMEM86A.
O-1-Alk-1-enyl-2-acyl-sn-glycero-3-phosphoethanolamine => 1-(1-Alkenyl)-sn-glycero-3-phosphoethanolamine. O-1-Alk-1-enyl-2-acyl-sn-glycero-3-phosphoethanolamine + H2O <=> 1-(1-Alkenyl)-sn-glycero-3-phosphoethanolamine + Carboxylate (R07379, EC 3.1.1.4). Catalysed by secretory phospholipase A2: PLA2G12A (104355581), PLA2G10 (104356155), PLA2G1B (104357087), PLA2G12B (104357194), 104360589, 104367625, 104368974, 116960074, PROCA1 (116964346), PLA2G3 (116964820); phospholipase B1, membrane-associated: PLB1 (104363295); cytosolic phospholipase A2: 104359793, 104361972, 104364089, PLA2G4A (104366367), PLA2G4C (104366822), 104367971, PLA2G4F (104367972), 104367973, 104367975; calcium-independent phospholipase A2: PLA2G6 (104366172).
1-(1-Alkenyl)-sn-glycero-3-phosphoethanolamine => 1-(1-Alkenyl)-sn-glycerol. 1-(1-Alkenyl)-sn-glycero-3-phosphoethanolamine + H2O <=> 1-(1-Alkenyl)-sn-glycerol + Ethanolamine phosphate (R07380, EC 3.1.4.-). Catalysed by ectonucleotide pyrophosphatase/phosphodiesterase family member 6: ENPP6 (104364611).
1-(1-Alkenyl)-sn-glycero-3-phosphoethanolamine => 1-(1-Alkenyl)-sn-glycero-3-phosphate. 1-(1-Alkenyl)-sn-glycero-3-phosphoethanolamine + H2O <=> 1-(1-Alkenyl)-sn-glycero-3-phosphate + Ethanolamine (R07388, EC 3.1.4.39). Catalysed by ectonucleotide pyrophosphatase/phosphodiesterase family member 2: ENPP2 (104363190); lysophospholipase D: GDPD1 (104357442).
O-1-Alk-1-enyl-2-acyl-sn-glycero-3-phosphoethanolamine <=> 1-Alkenyl-2-acylglycerol. O-1-Alk-1-enyl-2-acyl-sn-glycero-3-phosphoethanolamine + CMP <=> 1-Alkenyl-2-acylglycerol + CDP-ethanolamine (R07384, EC 2.7.8.1). Catalysed by ethanolaminephosphotransferase: 104361458, SELENOI (104362703); choline/ethanolamine phosphotransferase: CEPT1 (104368721).
O-1-Alk-1-enyl-2-acyl-sn-glycero-3-phosphoethanolamine => 2-Acyl-1-(1-alkenyl)-sn-glycero-3-phosphate. O-1-Alk-1-enyl-2-acyl-sn-glycero-3-phosphoethanolamine + H2O <=> 2-Acyl-1-(1-alkenyl)-sn-glycero-3-phosphate + Ethanolamine (R07385, EC 3.1.4.4). Catalysed by phospholipase D1/2: PLD1 (104364745); phospholipase D3/4: PLD4 (104365522), PLD3 (104369378).
1-Alkyl-2-acetyl-sn-glycerol => 2-Acetyl-1-alkyl-sn-glycero-3-phosphocholine. CDP-choline + 1-Alkyl-2-acetyl-sn-glycerol <=> CMP + 2-Acetyl-1-alkyl-sn-glycero-3-phosphocholine (R04321, EC 2.7.8.2). Catalysed by diacylglycerol cholinephosphotransferase: CHPT1 (104363044); choline/ethanolamine phosphotransferase: CEPT1.
2-Acetyl-1-alkyl-sn-glycero-3-phosphocholine => 1-Organyl-2-lyso-sn-glycero-3-phosphocholine. 2-Acetyl-1-alkyl-sn-glycero-3-phosphocholine + H2O <=> 1-Organyl-2-lyso-sn-glycero-3-phosphocholine + Acetate (R04452, EC 3.1.1.47). Catalysed by platelet-activating factor acetylhydrolase: PLA2G7 (104364425), PAFAH2 (104366229); platelet-activating factor acetylhydrolase IB subunit alpha: PAFAH1B1 (104367503); platelet-activating factor acetylhydrolase IB subunit beta/gamma: PAFAH1B2 (104367764).
1-Organyl-2-lyso-sn-glycero-3-phosphocholine => 2-Acetyl-1-alkyl-sn-glycero-3-phosphocholine. Acetyl-CoA + 1-Organyl-2-lyso-sn-glycero-3-phosphocholine <=> CoA + 2-Acetyl-1-alkyl-sn-glycero-3-phosphocholine (R03437, EC 2.3.1.67). Catalysed by lysophosphatidylcholine acyltransferase / lyso-PAF acetyltransferase: LPCAT1 (104363675), LPCAT2 (104366851).
1-Organyl-2-lyso-sn-glycero-3-phosphocholine => 1-Radyl-2-acyl-sn-glycero-3-phosphocholine. Acyl-CoA + 1-Organyl-2-lyso-sn-glycero-3-phosphocholine <=> CoA + 1-Radyl-2-acyl-sn-glycero-3-phosphocholine (R03438, EC 2.3.1.23). Catalysed by lysophosphatidylcholine acyltransferase / lyso-PAF acetyltransferase: LPCAT1, LPCAT2.
1-Radyl-2-acyl-sn-glycero-3-phosphocholine => 1-Organyl-2-lyso-sn-glycero-3-phosphocholine. 1-Radyl-2-acyl-sn-glycero-3-phosphocholine + H2O <=> 1-Organyl-2-lyso-sn-glycero-3-phosphocholine + Carboxylate (R07387, EC 3.1.1.4). Catalysed by secretory phospholipase A2: PLA2G12A, PLA2G10, PLA2G1B, PLA2G12B, 104360589, 104367625, 104368974, 116960074, PROCA1, PLA2G3; phospholipase B1, membrane-associated: PLB1; cytosolic phospholipase A2: 104359793, 104361972, 104364089, PLA2G4A, PLA2G4C, 104367971, PLA2G4F, 104367973, 104367975; calcium-independent phospholipase A2: PLA2G6.
2-Acyl-1-alkyl-sn-glycero-3-phosphate => 1-Alkyl-2-acylglycerol. 2-Acyl-1-alkyl-sn-glycero-3-phosphate + H2O <=> 1-Alkyl-2-acylglycerol + Orthophosphate (R04162, EC 3.1.3.4). Catalysed by phospholipid phosphatase: PLPP3 (104361969), PLPP2 (104367045), PLPP1 (104367749).
1-Alkyl-2-acylglycerol => 1-Alkyl-2-acylglycerophosphoethanolamine. CDP-ethanolamine + 1-Alkyl-2-acylglycerol <=> CMP + 1-Alkyl-2-acylglycerophosphoethanolamine (R06364, EC 2.7.8.1). Catalysed by ethanolaminephosphotransferase: 104361458, SELENOI; choline/ethanolamine phosphotransferase: CEPT1.
1-Alkyl-2-acylglycerophosphoethanolamine => O-1-Alk-1-enyl-2-acyl-sn-glycero-3-phosphoethanolamine. 1-Alkyl-2-acylglycerophosphoethanolamine + 2 Ferrocytochrome b5 + Oxygen + 2 H+ <=> O-1-Alk-1-enyl-2-acyl-sn-glycero-3-phosphoethanolamine + 2 Ferricytochrome b5 + 2 H2O (R04571, EC 1.14.19.77). Catalysed by plasmanylethanolamine desaturase: 104367064.
1-Alkyl-2-acylglycerol => 1-Radyl-2-acyl-sn-glycero-3-phosphocholine. 1-Alkyl-2-acylglycerol + CDP-choline <=> 1-Radyl-2-acyl-sn-glycero-3-phosphocholine + CMP (R07389, EC 2.7.8.2). Catalysed by diacylglycerol cholinephosphotransferase: CHPT1; choline/ethanolamine phosphotransferase: CEPT1.
Acylglycerone phosphate => O-Alkylglycerone phosphate. Acylglycerone phosphate + Long-chain alcohol <=> O-Alkylglycerone phosphate + Long-chain acid anion (R04311, EC 2.5.1.26). Catalysed by alkyldihydroxyacetonephosphate synthase: AGPS (104364746).

Modules complete in this genome:
Sulfoglycolipids biosynthesis, ceramide/1-alkyl-2-acylglycerol => sulfatide/seminolipid (M00067)
